Organism: Mus musculus (translated from human by orthology)
Evidence: text mining, prediction, high-throughput screens or automatic expansion of pathway diagrams; not curated as such by hand

Text-mined or predicted regulation:
1. Transcription factors without a cited paper, each regulates transcription of [this gene product]: Cebpa, Ctcf, E2f4, Egr1, Ets1, Fos, Gata3, Hnf4a, Sox2, Stat1, Tfap2c [PAZAR, DoRothEA confidence D]; Foxa1 [HOCOMOCO, JASPAR, PAZAR, DoRothEA confidence C]; Hmgn3, Rara, Sox9, Zfx, Znf639 [ReMap, DoRothEA confidence D]

Target: Ints6
Identifier: Q6PCM2
Protein name: Integrator complex subunit 6